Tetrahydrofolate biosynthesis in Terrimesophilobacter mesophilus

Class: Cofactor biosynthesis. Proteins placed by automatic annotation (unreviewed entries).

Sub-pathway: 2-amino-4-hydroxy-6-hydroxymethyl-7,8-dihydropteridine diphosphate from 7,8-dihydroneopterin triphosphate
Step 3 of 4: dihydroneopterin aldolase (EC 4.1.2.25). Genes: folB (E3N84_08350, A0A4R8VD52)
  7,8-dihydroneopterin = 6-hydroxymethyl-7,8-dihydropterin + glycolaldehyde [RHEA:10540]
Step 4 of 4: 2-amino-4-hydroxy-6-hydroxymethyldihydropteridine diphosphokinase (EC 2.7.6.3). Genes: folK (E3N84_08355, A0A4R8VB77)
  6-hydroxymethyl-7,8-dihydropterin + ATP = (7,8-dihydropterin-6-yl)methyl diphosphate + AMP + H(+) [RHEA:11412]

Not placed at a step:
Other members. Genes: folP (E3N84_05410, A0A4R8VAG3)
